Aliivibrio_sp__A21_bc65__testmultiplegenomes_RAST_fbamodel_SEED_model (TheMEMOLab/SalmonMicrobialGenomeAtlas_SMGA): Reactions with no subsystem (part 2 of 3)
Organism: Aliivibrio sp.
312 reactions and 250 genes.

- H2O + Phosphatidylglycerophosphate dioctadecanoyl -> Phosphate + H+ + Phosphatidylglycerol dioctadecanoyl in the cytosol_0. phosphatidylglycerol phosphate phosphatase (n-C18:0) (EC 3.1.3.27), encoded by Aliivibrio_sp._A21_bc65__testmultiplegenomes.RAST.CDS.1449 or Aliivibrio_sp._A21_bc65__testmultiplegenomes.RAST.CDS.511.
- 2 Phosphatidylglycerol dioctadecanoyl -> Stearoylcardiolipin (B. subtilis) + Glycerol in the cytosol_0. stearoyl-cardiolipin synthase, encoded by unknown gene.
- Glycerol-3-phosphate + Myristoyl-ACP -> ACP + 1-tetradecanoyl-sn-glycerol 3-phosphate in the cytosol_0. glycerol-3-phosphate acyltransferase (C14:0) (EC 2.3.1.15), encoded by Aliivibrio_sp._A21_bc65__testmultiplegenomes.RAST.CDS.2374.
- H+ + Myristoyl-ACP + 1-tetradecanoyl-sn-glycerol 3-phosphate -> ACP + 1,2-ditetradecanoyl-sn-glycerol 3-phosphate in the cytosol_0. 1-tetradecanoyl-sn-glycerol 3-phosphate O-acyltransferase (n-C14:0) (EC 2.3.1.51), encoded by Aliivibrio_sp._A21_bc65__testmultiplegenomes.RAST.CDS.1790 or Aliivibrio_sp._A21_bc65__testmultiplegenomes.RAST.CDS.1791.
- CTP + 1,2-ditetradecanoyl-sn-glycerol 3-phosphate -> PPi + H+ + CDP-1,2-ditetradecanoylglycerol in the cytosol_0. CDP-diacylglycerol synthetase (n-C14:0) (EC 2.7.7.41), encoded by Aliivibrio_sp._A21_bc65__testmultiplegenomes.RAST.CDS.2846.
- L-Serine + CDP-1,2-ditetradecanoylglycerol -> CMP + 2 H+ + phosphatidylserine ditetradecanoyl in the cytosol_0. Phosphatidylserine syntase (n-C14:0) (EC 2.7.8.8), encoded by Aliivibrio_sp._A21_bc65__testmultiplegenomes.RAST.CDS.2388.
- 2 H+ + phosphatidylserine ditetradecanoyl -> CO2 + phosphatidylethanolamine ditetradecanoyl in the cytosol_0. Phosphatidylserine decarboxylase (n-C14:0) (EC 4.1.1.65), encoded by Aliivibrio_sp._A21_bc65__testmultiplegenomes.RAST.CDS.4039 or Aliivibrio_sp._A21_bc65__testmultiplegenomes.RAST.CDS.4033 or Aliivibrio_sp._A21_bc65__testmultiplegenomes.RAST.CDS.2476.
- Glycerol-3-phosphate + CDP-1,2-ditetradecanoylglycerol <-> CMP + Phosphatidylglycerophosphate ditetradecanoyl in the cytosol_0. Phosphatidylglycerol synthase (n-C14:0) (EC 2.7.8.5), encoded by Aliivibrio_sp._A21_bc65__testmultiplegenomes.RAST.CDS.422.
- H2O + Phosphatidylglycerophosphate ditetradecanoyl -> Phosphate + H+ + Phosphatidylglycerol ditetradecanoyl in the cytosol_0. phosphatidylglycerol phosphate phosphatase (n-C14:0) (EC 3.1.3.27), encoded by Aliivibrio_sp._A21_bc65__testmultiplegenomes.RAST.CDS.1449 or Aliivibrio_sp._A21_bc65__testmultiplegenomes.RAST.CDS.511.
- H2O + 1-tetradecanoyl-sn-glycerol 3-phosphate <-> H+ + Glycerol-3-phosphate + Myristic acid in the cytosol_0. Lysophospholipase L1 (2-acylglycerophosphotidate, n-C14:0) (periplasm) (EC 3.1.1.5), encoded by Aliivibrio_sp._A21_bc65__testmultiplegenomes.RAST.CDS.3798 or (Aliivibrio_sp._A21_bc65__testmultiplegenomes.RAST.CDS.2336 or Aliivibrio_sp._A21_bc65__testmultiplegenomes.RAST.CDS.1077).
- Glycerol-3-phosphate + fa1coa -> CoA + 1-isotetradecanoyl-sn-glycerol 3-phosphate in the cytosol_0. isotetradecanoyl-glycerol-3-phosphate O-acyltransferase (EC 2.3.1.15), encoded by Aliivibrio_sp._A21_bc65__testmultiplegenomes.RAST.CDS.2374.
- Glycerol-3-phosphate + Myristoyl-CoA -> CoA + 1-tetradecanoyl-sn-glycerol 3-phosphate in the cytosol_0. myristoyl-glycerol-3-phosphate O-acyltransferase (EC 2.3.1.15), encoded by Aliivibrio_sp._A21_bc65__testmultiplegenomes.RAST.CDS.2374.
- 2 H+ + Glycerol-3-phosphate + Octadecenoyl-ACP -> ACP + 1-octadec-11-enoyl-sn-glycerol 3-phosphate in the cytosol_0. glycerol-3-phosphate acyltransferase (C18:1) (EC 2.3.1.15), encoded by Aliivibrio_sp._A21_bc65__testmultiplegenomes.RAST.CDS.2374.
- H+ + Octadecenoyl-ACP + 1-octadec-11-enoyl-sn-glycerol 3-phosphate -> ACP + 1,2-dioctadec-11-enoyl-sn-glycerol 3-phosphate in the cytosol_0. 1-octadec-7-enoyl-sn-glycerol 3-phosphate O-acyltransferase (n-C18:1) (EC 2.3.1.51), encoded by Aliivibrio_sp._A21_bc65__testmultiplegenomes.RAST.CDS.1790 or Aliivibrio_sp._A21_bc65__testmultiplegenomes.RAST.CDS.1791.
- ATP + 1,2-Diacyl-sn-glycerol dioctadec-11-enoyl <-> ADP + 1,2-dioctadec-11-enoyl-sn-glycerol 3-phosphate in the cytosol_0. diacylglycerol kinase (n-C18:1) (EC 2.7.1.107), encoded by Aliivibrio_sp._A21_bc65__testmultiplegenomes.RAST.CDS.1754.
- CTP + 1,2-dioctadec-11-enoyl-sn-glycerol 3-phosphate -> PPi + H+ + CDP-1,2-dioctadec-11-enoylglycerol in the cytosol_0. CDP-diacylglycerol synthetase (n-C18:1) (EC 2.7.7.41), encoded by Aliivibrio_sp._A21_bc65__testmultiplegenomes.RAST.CDS.2846.
- L-Serine + CDP-1,2-dioctadec-11-enoylglycerol -> CMP + 2 H+ + phosphatidylserine dioctadec-11-enoyl in the cytosol_0. Phosphatidylserine syntase (n-C18:1) (EC 2.7.8.8), encoded by Aliivibrio_sp._A21_bc65__testmultiplegenomes.RAST.CDS.2388.
- 2 H+ + phosphatidylserine dioctadec-11-enoyl -> CO2 + phosphatidylethanolamine dioctadec-11-enoyl in the cytosol_0. Phosphatidylserine decarboxylase (n-C18:1) (EC 4.1.1.65), encoded by Aliivibrio_sp._A21_bc65__testmultiplegenomes.RAST.CDS.2476 or Aliivibrio_sp._A21_bc65__testmultiplegenomes.RAST.CDS.4033 or Aliivibrio_sp._A21_bc65__testmultiplegenomes.RAST.CDS.4039.
- Glycerol-3-phosphate + CDP-1,2-ditetradec-7-enoylglycerol <-> CMP + Phosphatidylglycerophosphate ditetradec-7-enoyl in the cytosol_0. Phosphatidylglycerol synthase (n-C14:1) (EC 2.7.8.5), encoded by Aliivibrio_sp._A21_bc65__testmultiplegenomes.RAST.CDS.422.
- H2O + Phosphatidylglycerophosphate ditetradec-7-enoyl -> Phosphate + H+ + Phosphatidylglycerol ditetradec-7-enoyl in the cytosol_0. phosphatidylglycerol phosphate phosphatase (n-C14:1) (EC 3.1.3.27), encoded by Aliivibrio_sp._A21_bc65__testmultiplegenomes.RAST.CDS.1449 or Aliivibrio_sp._A21_bc65__testmultiplegenomes.RAST.CDS.511.
- H2O + 2-tetradecanoyl-sn-glycerol 3-phosphate <-> 2 H+ + Glycerol-3-phosphate + Myristic acid in the cytosol_0. Lysophospholipase L2 (2-acylglycerophosphotidate, n-C14:0) (EC 3.1.1.5), encoded by Aliivibrio_sp._A21_bc65__testmultiplegenomes.RAST.CDS.3798 or (Aliivibrio_sp._A21_bc65__testmultiplegenomes.RAST.CDS.2336 or Aliivibrio_sp._A21_bc65__testmultiplegenomes.RAST.CDS.1077).
- H2O + Glycerophosphoserine <-> L-Serine + H+ + Glycerol-3-phosphate in the cytosol_0. Glycerophosphodiester phosphodiesterase (Glycerophosphoserine) (EC 3.1.4.46), encoded by Aliivibrio_sp._A21_bc65__testmultiplegenomes.RAST.CDS.4019.
- L-Serine + CDP-1,2-diisohexadecanoylglycerol -> CMP + 2 H+ + Diisohexadecanoylphosphatidylserine in the cytosol_0. isohexadecanoyl-CDPdiacylglycerol-serine O-phosphatidyltransferase (EC 2.7.8.8), encoded by Aliivibrio_sp._A21_bc65__testmultiplegenomes.RAST.CDS.2388.
- 2 H+ + Diisohexadecanoylphosphatidylserine -> CO2 + Diisohexadecanoylphosphatidylethanolamine in the cytosol_0. isohexadecanoyl-phosphatidylserine decarboxylase (EC 4.1.1.65), encoded by Aliivibrio_sp._A21_bc65__testmultiplegenomes.RAST.CDS.4039 or Aliivibrio_sp._A21_bc65__testmultiplegenomes.RAST.CDS.4033 or Aliivibrio_sp._A21_bc65__testmultiplegenomes.RAST.CDS.2476.
- L-Serine + CDP-1,2-diisotetradecanoylglycerol -> CMP + 2 H+ + Diisotetradecanoylphosphatidylserine in the cytosol_0. isotetradecanoyl-CDPdiacylglycerol-serine O-phosphatidyltransferase (EC 2.7.8.8), encoded by Aliivibrio_sp._A21_bc65__testmultiplegenomes.RAST.CDS.2388.
- 2 H+ + Diisotetradecanoylphosphatidylserine -> CO2 + Diisotetradecanoylphosphatidylethanolamine in the cytosol_0. isotetradecanoyl-phosphatidylserine decarboxylase (EC 4.1.1.65), encoded by Aliivibrio_sp._A21_bc65__testmultiplegenomes.RAST.CDS.4033 or Aliivibrio_sp._A21_bc65__testmultiplegenomes.RAST.CDS.4039 or Aliivibrio_sp._A21_bc65__testmultiplegenomes.RAST.CDS.2476.
- L-Serine + CDP-1,2-dihexadec-9-enoylglycerol -> CMP + 2 H+ + phosphatidylserine dihexadec-9-enoyl in the cytosol_0. Phosphatidylserine syntase (n-C16:1) (EC 2.7.8.8), encoded by Aliivibrio_sp._A21_bc65__testmultiplegenomes.RAST.CDS.2388.
- 2 H+ + phosphatidylserine dihexadec-9-enoyl -> CO2 + phosphatidylethanolamine dihexadec-9enoyl in the cytosol_0. Phosphatidylserine decarboxylase (n-C16:1) (EC 4.1.1.65), encoded by Aliivibrio_sp._A21_bc65__testmultiplegenomes.RAST.CDS.4033 or Aliivibrio_sp._A21_bc65__testmultiplegenomes.RAST.CDS.4039 or Aliivibrio_sp._A21_bc65__testmultiplegenomes.RAST.CDS.2476.
- L-Serine + CDP-1,2-dianteisopentadecanoylglycerol -> CMP + 2 H+ + Dianteisopentadecanoylphosphatidylserine in the cytosol_0. anteisopentadecanoyl-CDPdiacylglycerol-serine O-phosphatidyltransferase (EC 2.7.8.8), encoded by Aliivibrio_sp._A21_bc65__testmultiplegenomes.RAST.CDS.2388.
- 2 H+ + Dianteisopentadecanoylphosphatidylserine -> CO2 + Dianteisopentadecanoylphosphatidylethanolamine in the cytosol_0. anteisopentadecanoyl-phosphatidylserine decarboxylase (EC 4.1.1.65), encoded by Aliivibrio_sp._A21_bc65__testmultiplegenomes.RAST.CDS.4033 or Aliivibrio_sp._A21_bc65__testmultiplegenomes.RAST.CDS.4039 or Aliivibrio_sp._A21_bc65__testmultiplegenomes.RAST.CDS.2476.
- L-Serine + CDP-1,2-dianteisoheptadecanoylglycerol -> CMP + 2 H+ + Dianteisoheptadecanoylphosphatidylserine in the cytosol_0. anteisoheptadecanoyl-CDPdiacylglycerol-serine O-phosphatidyltransferase (EC 2.7.8.8), encoded by Aliivibrio_sp._A21_bc65__testmultiplegenomes.RAST.CDS.2388.
- 2 H+ + Dianteisoheptadecanoylphosphatidylserine -> CO2 + Dianteisoheptadecanoylphosphatidylethanolamine in the cytosol_0. anteisoheptadecanoyl-phosphatidylserine decarboxylase (EC 4.1.1.65), encoded by Aliivibrio_sp._A21_bc65__testmultiplegenomes.RAST.CDS.2476 or Aliivibrio_sp._A21_bc65__testmultiplegenomes.RAST.CDS.4033 or Aliivibrio_sp._A21_bc65__testmultiplegenomes.RAST.CDS.4039.
- L-Serine + CDP-1,2-dioctadecanoylglycerol -> CMP + 2 H+ + phosphatidylserine dioctadecanoyl in the cytosol_0. Phosphatidylserine syntase (n-C18:0) (EC 2.7.8.8), encoded by Aliivibrio_sp._A21_bc65__testmultiplegenomes.RAST.CDS.2388.
- 2 H+ + phosphatidylserine dioctadecanoyl -> CO2 + phosphatidylethanolamine dioctadecanoyl in the cytosol_0. Phosphatidylserine decarboxylase (n-C18:0) (EC 4.1.1.65), encoded by Aliivibrio_sp._A21_bc65__testmultiplegenomes.RAST.CDS.2476 or Aliivibrio_sp._A21_bc65__testmultiplegenomes.RAST.CDS.4033 or Aliivibrio_sp._A21_bc65__testmultiplegenomes.RAST.CDS.4039.
- L-Serine + CDP-1,2-didodecanoylglycerol -> CMP + 2 H+ + phosphatidylserine didodecanoyl in the cytosol_0. Phosphatidylserine syntase (n-C12:0) (EC 2.7.8.8), encoded by Aliivibrio_sp._A21_bc65__testmultiplegenomes.RAST.CDS.2388.
- 2 H+ + phosphatidylserine didodecanoyl -> CO2 + phosphatidylethanolamine didodecanoyl in the cytosol_0. Phosphatidylserine decarboxylase (n-C12:0) (EC 4.1.1.65), encoded by Aliivibrio_sp._A21_bc65__testmultiplegenomes.RAST.CDS.4033 or Aliivibrio_sp._A21_bc65__testmultiplegenomes.RAST.CDS.4039 or Aliivibrio_sp._A21_bc65__testmultiplegenomes.RAST.CDS.2476.
- L-Serine + CDP-1,2-diisopentadecanoylglycerol -> CMP + 2 H+ + Diisopentadecanoylphosphatidylserine in the cytosol_0. isopentadecanoyl-CDPdiacylglycerol-serine O-phosphatidyltransferase (EC 2.7.8.8), encoded by Aliivibrio_sp._A21_bc65__testmultiplegenomes.RAST.CDS.2388.
- 2 H+ + Diisopentadecanoylphosphatidylserine -> CO2 + Diisopentadecanoylphosphatidylethanolamine in the cytosol_0. isopentadecanoyl-phosphatidylserine decarboxylase (EC 4.1.1.65), encoded by Aliivibrio_sp._A21_bc65__testmultiplegenomes.RAST.CDS.2476 or Aliivibrio_sp._A21_bc65__testmultiplegenomes.RAST.CDS.4039 or Aliivibrio_sp._A21_bc65__testmultiplegenomes.RAST.CDS.4033.
- L-Serine + CDP-1,2-diisoheptadecanoylglycerol -> CMP + 2 H+ + Diisoheptadecanoylphosphatidylserine in the cytosol_0. isoheptadecanoyl-CDPdiacylglycerol-serine O-phosphatidyltransferase (EC 2.7.8.8), encoded by Aliivibrio_sp._A21_bc65__testmultiplegenomes.RAST.CDS.2388.
- 2 H+ + Diisoheptadecanoylphosphatidylserine -> CO2 + Diisoheptadecanoylphosphatidylethanolamine in the cytosol_0. isoheptadecanoyl-phosphatidylserine decarboxylase (EC 4.1.1.65), encoded by Aliivibrio_sp._A21_bc65__testmultiplegenomes.RAST.CDS.2476 or Aliivibrio_sp._A21_bc65__testmultiplegenomes.RAST.CDS.4033 or Aliivibrio_sp._A21_bc65__testmultiplegenomes.RAST.CDS.4039.
- L-Serine + CDP-1,2-ditetradec-7-enoylglycerol -> CMP + 2 H+ + phosphatidylserine ditetradec-7-enoyl in the cytosol_0. Phosphatidylserine syntase (n-C14:1) (EC 2.7.8.8), encoded by Aliivibrio_sp._A21_bc65__testmultiplegenomes.RAST.CDS.2388.
- 2 H+ + phosphatidylserine ditetradec-7-enoyl -> CO2 + phosphatidylethanolamine ditetradec-7-enoyl in the cytosol_0. Phosphatidylserine decarboxylase (n-C14:1) (EC 4.1.1.65), encoded by Aliivibrio_sp._A21_bc65__testmultiplegenomes.RAST.CDS.2476 or Aliivibrio_sp._A21_bc65__testmultiplegenomes.RAST.CDS.4039 or Aliivibrio_sp._A21_bc65__testmultiplegenomes.RAST.CDS.4033.
- L-Serine + CDP-1,2-dihexadecanoylglycerol -> CMP + 2 H+ + phosphatidylserine dihexadecanoyl in the cytosol_0. Phosphatidylserine syntase (n-C16:0) (EC 2.7.8.8), encoded by Aliivibrio_sp._A21_bc65__testmultiplegenomes.RAST.CDS.2388.
- 2 H+ + phosphatidylserine dihexadecanoyl -> CO2 + phosphatidylethanolamine dihexadecanoyl in the cytosol_0. Phosphatidylserine decarboxylase (n-C16:0) (EC 4.1.1.65), encoded by Aliivibrio_sp._A21_bc65__testmultiplegenomes.RAST.CDS.2476 or Aliivibrio_sp._A21_bc65__testmultiplegenomes.RAST.CDS.4039 or Aliivibrio_sp._A21_bc65__testmultiplegenomes.RAST.CDS.4033.
- Glycerol-3-phosphate + fa12coa -> CoA + 1-anteisoheptadecanoyl-sn-glycerol 3-phosphate in the cytosol_0. anteisoheptadecanoyl-glycerol-3-phosphate O-acyltransferase (EC 2.3.1.15), encoded by Aliivibrio_sp._A21_bc65__testmultiplegenomes.RAST.CDS.2374.
- H+ + Glycerol-3-phosphate + Palmitoyl-CoA -> CoA + 1-hexadecanoyl-sn-glycerol 3-phosphate in the cytosol_0. glycerol 3 phosphate acyl coa acyltransferase 16 0 (EC 2.3.1.15), encoded by Aliivibrio_sp._A21_bc65__testmultiplegenomes.RAST.CDS.2374.
- Glycerol-3-phosphate + CDP-1,2-dianteisoheptadecanoylglycerol <-> CMP + Dianteisoheptadecanoylphosphatidylglycerophosphate in the cytosol_0. anteisoheptadecanoyl-CDPdiacylglycerol:sn-glycerol-3-phosphate 3-phosphatidyltransferase (EC 2.7.8.5), encoded by Aliivibrio_sp._A21_bc65__testmultiplegenomes.RAST.CDS.422.
- H2O + Dianteisoheptadecanoylphosphatidylglycerophosphate -> Phosphate + H+ + Dianteisoheptadecanoylphosphatidylglycerol in the cytosol_0. anteisoheptadecanoyl-Phosphatidylglycerophosphate phosphohydrolase (EC 3.1.3.27), encoded by Aliivibrio_sp._A21_bc65__testmultiplegenomes.RAST.CDS.1449 or Aliivibrio_sp._A21_bc65__testmultiplegenomes.RAST.CDS.511.
- Glycerol-3-phosphate + CDP-1,2-diisoheptadecanoylglycerol <-> CMP + Diisoheptadecanoylphosphatidylglycerophosphate in the cytosol_0. isoheptadecanoyl-CDPdiacylglycerol:sn-glycerol-3-phosphate 3-phosphatidyltransferase (EC 2.7.8.5), encoded by Aliivibrio_sp._A21_bc65__testmultiplegenomes.RAST.CDS.422.
- H2O + Diisoheptadecanoylphosphatidylglycerophosphate -> Phosphate + H+ + Diisoheptadecanoylphosphatidylglycerol in the cytosol_0. isoheptadecanoyl-Phosphatidylglycerophosphate phosphohydrolase (EC 3.1.3.27), encoded by Aliivibrio_sp._A21_bc65__testmultiplegenomes.RAST.CDS.1449 or Aliivibrio_sp._A21_bc65__testmultiplegenomes.RAST.CDS.511.
- H2O + 1-hexadec-9-enoyl-sn-glycerol 3-phosphate <-> 2 H+ + Glycerol-3-phosphate + hexadecenoate in the cytosol_0. Lysophospholipase L1 (2-acylglycerophosphotidate, n-C16:1) (periplasm) (EC 3.1.1.5), encoded by Aliivibrio_sp._A21_bc65__testmultiplegenomes.RAST.CDS.3798 or (Aliivibrio_sp._A21_bc65__testmultiplegenomes.RAST.CDS.1077 or Aliivibrio_sp._A21_bc65__testmultiplegenomes.RAST.CDS.2336).
- Glycerol-3-phosphate + CDP-1,2-diisotetradecanoylglycerol <-> CMP + Diisotetradecanoylphosphatidylglycerophosphate in the cytosol_0. isotetradecanoyl-CDPdiacylglycerol:sn-glycerol-3-phosphate 3-phosphatidyltransferase (EC 2.7.8.5), encoded by Aliivibrio_sp._A21_bc65__testmultiplegenomes.RAST.CDS.422.
- H2O + Diisotetradecanoylphosphatidylglycerophosphate -> Phosphate + H+ + Diisotetradecanoylphosphatidylglycerol in the cytosol_0. isotetradecanoyl-Phosphatidylglycerophosphate phosphohydrolase (EC 3.1.3.27), encoded by Aliivibrio_sp._A21_bc65__testmultiplegenomes.RAST.CDS.1449 or Aliivibrio_sp._A21_bc65__testmultiplegenomes.RAST.CDS.511.
- Glycerol-3-phosphate + CDP-1,2-didodecanoylglycerol <-> CMP + Phosphatidylglycerophosphate didodecanoyl in the cytosol_0. Phosphatidylglycerol synthase (n-C12:0) (EC 2.7.8.5), encoded by Aliivibrio_sp._A21_bc65__testmultiplegenomes.RAST.CDS.422.
- H2O + Phosphatidylglycerophosphate didodecanoyl -> Phosphate + H+ + Phosphatidylglycerol didodecanoyl in the cytosol_0. phosphatidylglycerol phosphate phosphatase (n-C14:0) (EC 3.1.3.27), encoded by Aliivibrio_sp._A21_bc65__testmultiplegenomes.RAST.CDS.1449 or Aliivibrio_sp._A21_bc65__testmultiplegenomes.RAST.CDS.511.
- Glycerol-3-phosphate + CDP-1,2-dihexadec-9-enoylglycerol <-> CMP + Phosphatidylglycerophosphate dihexadec-9-enoyl in the cytosol_0. Phosphatidylglycerol synthase (n-C16:1) (EC 2.7.8.5), encoded by Aliivibrio_sp._A21_bc65__testmultiplegenomes.RAST.CDS.422.
- H2O + Phosphatidylglycerophosphate dihexadec-9-enoyl -> Phosphate + H+ + Phosphatidylglycerol dihexadec-9-enoyl in the cytosol_0. phosphatidylglycerol phosphate phosphatase (n-C16:1) (EC 3.1.3.27), encoded by Aliivibrio_sp._A21_bc65__testmultiplegenomes.RAST.CDS.1449 or Aliivibrio_sp._A21_bc65__testmultiplegenomes.RAST.CDS.511.
- H2O + 1-Acyl-sn-glycero-3-phosphoglycerol hexadec-9-enoyl <-> H+ + Glycerophosphoglycerol + hexadecenoate in the cytosol_0. Lysophospholipase L1 (2-acylglycerophosphoglycerol, n-C16:1) (periplasm) (EC 3.1.1.5), encoded by Aliivibrio_sp._A21_bc65__testmultiplegenomes.RAST.CDS.3798 or (Aliivibrio_sp._A21_bc65__testmultiplegenomes.RAST.CDS.1077 or Aliivibrio_sp._A21_bc65__testmultiplegenomes.RAST.CDS.2336).
- H2O + Glycerophosphoglycerol -> H+ + Glycerol-3-phosphate + Glycerol in the cytosol_0. Glycerophosphodiester phosphodiesterase (Glycerophosphoglycerol) (EC 3.1.4.46), encoded by Aliivibrio_sp._A21_bc65__testmultiplegenomes.RAST.CDS.4019.
- H2O + 2-Acyl-sn-glycero-3-phosphoglycerol dodecanoyl <-> H+ + ddca + Glycerophosphoglycerol in the cytosol_0. Lysophospholipase L2 (2-acylglycerophosphoglycerol, n-C12:0) (EC 3.1.1.5), encoded by Aliivibrio_sp._A21_bc65__testmultiplegenomes.RAST.CDS.3798 or (Aliivibrio_sp._A21_bc65__testmultiplegenomes.RAST.CDS.2336 or Aliivibrio_sp._A21_bc65__testmultiplegenomes.RAST.CDS.1077).
- H2O + 1-Acyl-sn-glycero-3-phosphoethanolamine dodecanoyl <-> H+ + Glycerophosphoethanolamine + ddca in the cytosol_0. Lysophospholipase L1 (2-acylglycerophosphoethanolamine, n-C12:0) (periplasm) (EC 3.1.1.5), encoded by Aliivibrio_sp._A21_bc65__testmultiplegenomes.RAST.CDS.3798 or (Aliivibrio_sp._A21_bc65__testmultiplegenomes.RAST.CDS.2336 or Aliivibrio_sp._A21_bc65__testmultiplegenomes.RAST.CDS.1077).
- H2O + 2-Acyl-sn-glycero-3-phosphoethanolamine octadec-11-enoyl <-> H+ + Glycerophosphoethanolamine + octadecenoate in the cytosol_0. Lysophospholipase L2 (2-acylglycerophosphoethanolamine, n-C18:1) (EC 3.1.1.5), encoded by Aliivibrio_sp._A21_bc65__testmultiplegenomes.RAST.CDS.3798 or (Aliivibrio_sp._A21_bc65__testmultiplegenomes.RAST.CDS.1077 or Aliivibrio_sp._A21_bc65__testmultiplegenomes.RAST.CDS.2336).
- H2O + 2-Acyl-sn-glycero-3-phosphoethanolamine (n-C18:0) <-> H+ + Glycerophosphoethanolamine + ocdca in the cytosol_0. Lysophospholipase L2 (2-acylglycerophosphoethanolamine, n-C18:0) (EC 3.1.1.5), encoded by Aliivibrio_sp._A21_bc65__testmultiplegenomes.RAST.CDS.3798 or (Aliivibrio_sp._A21_bc65__testmultiplegenomes.RAST.CDS.2336 or Aliivibrio_sp._A21_bc65__testmultiplegenomes.RAST.CDS.1077).
- H2O + 1-Acyl-sn-glycero-3-phosphoethanolamine tetradecanoyl <-> H+ + Glycerophosphoethanolamine + Myristic acid in the cytosol_0. Lysophospholipase L1 (2-acylglycerophosphoethanolamine, n-C14:0) (periplasm) (EC 3.1.1.5), encoded by Aliivibrio_sp._A21_bc65__testmultiplegenomes.RAST.CDS.3798 or (Aliivibrio_sp._A21_bc65__testmultiplegenomes.RAST.CDS.2336 or Aliivibrio_sp._A21_bc65__testmultiplegenomes.RAST.CDS.1077).
- H2O + 1-Acyl-sn-glycero-3-phosphoethanolamine hexadecanoyl <-> H+ + Palmitate + Glycerophosphoethanolamine in the cytosol_0. Lysophospholipase L1 (2-acylglycerophosphoethanolamine, n-C16:0) (periplasm) (EC 3.1.1.5), encoded by Aliivibrio_sp._A21_bc65__testmultiplegenomes.RAST.CDS.3798 or (Aliivibrio_sp._A21_bc65__testmultiplegenomes.RAST.CDS.2336 or Aliivibrio_sp._A21_bc65__testmultiplegenomes.RAST.CDS.1077).
- H2O + 1-Acyl-sn-glycero-3-phosphoglycerol hexadecanoyl <-> H+ + Palmitate + Glycerophosphoglycerol in the cytosol_0. Lysophospholipase L1 (2-acylglycerophosphoglycerol, n-C16:0) (periplasm) (EC 3.1.1.5), encoded by Aliivibrio_sp._A21_bc65__testmultiplegenomes.RAST.CDS.3798 or (Aliivibrio_sp._A21_bc65__testmultiplegenomes.RAST.CDS.2336 or Aliivibrio_sp._A21_bc65__testmultiplegenomes.RAST.CDS.1077).
- H2O + 1-Acyl-sn-glycero-3-phosphoglycerol octadecanoyl <-> H+ + ocdca + Glycerophosphoglycerol in the cytosol_0. Lysophospholipase L1 (2-acylglycerophosphoglycerol, n-C18:0) (periplasm) (EC 3.1.1.5), encoded by Aliivibrio_sp._A21_bc65__testmultiplegenomes.RAST.CDS.3798 or (Aliivibrio_sp._A21_bc65__testmultiplegenomes.RAST.CDS.1077 or Aliivibrio_sp._A21_bc65__testmultiplegenomes.RAST.CDS.2336).
- ATP + ocdca + 2-Acyl-sn-glycero-3-phosphoethanolamine (n-C18:0) -> PPi + AMP + H+ + phosphatidylethanolamine dioctadecanoyl in the cytosol_0. 2-acyl-glycerophospho-ethanolamine acyltransferase (n-C18:0) (EC 2.3.1.40), encoded by Aliivibrio_sp._A21_bc65__testmultiplegenomes.RAST.CDS.334.
- ATP + ocdca + 2-Acyl-sn-glycero-3-phosphoglycerol octadecanoyl -> PPi + AMP + H+ + Phosphatidylglycerol dioctadecanoyl in the cytosol_0. 2-acyl-glycerophospho-glycerol acyltransferase (n-C18:0) (EC 2.3.1.40), encoded by Aliivibrio_sp._A21_bc65__testmultiplegenomes.RAST.CDS.334.
- H2O + 1,2-dioctadecanoyl-sn-glycerol 3-phosphate <-> H+ + ocdca + 2-octadecanoyl-sn-glycerol 3-phosphate in the cytosol_0. Phospholipase A1 (phosphatidate, n-C18:0) (periplasm) (EC 3.1.1.32), encoded by Aliivibrio_sp._A21_bc65__testmultiplegenomes.RAST.CDS.497.
- H2O + 2-Acyl-sn-glycero-3-phosphoglycerol octadecanoyl <-> H+ + ocdca + Glycerophosphoglycerol in the cytosol_0. Lysophospholipase L2 (2-acylglycerophosphoglycerol, n-C18:0) (EC 3.1.1.5), encoded by Aliivibrio_sp._A21_bc65__testmultiplegenomes.RAST.CDS.3798 or (Aliivibrio_sp._A21_bc65__testmultiplegenomes.RAST.CDS.2336 or Aliivibrio_sp._A21_bc65__testmultiplegenomes.RAST.CDS.1077).
- H2O + 1-Acyl-sn-glycero-3-phosphoglycerol tetradec-7-enoyl <-> H+ + Glycerophosphoglycerol + tetradecenoate in the cytosol_0. Lysophospholipase L1 (2-acylglycerophosphoglycerol, n-C14:1) (periplasm) (EC 3.1.1.5), encoded by Aliivibrio_sp._A21_bc65__testmultiplegenomes.RAST.CDS.3798 or (Aliivibrio_sp._A21_bc65__testmultiplegenomes.RAST.CDS.2336 or Aliivibrio_sp._A21_bc65__testmultiplegenomes.RAST.CDS.1077).
- H2O + 2-Acyl-sn-glycero-3-phosphoglycerol tetradecanoyl <-> H+ + Glycerophosphoglycerol + Myristic acid in the cytosol_0. Lysophospholipase L2 (2-acylglycerophosphoglycerol, n-C14:0) (EC 3.1.1.5), encoded by Aliivibrio_sp._A21_bc65__testmultiplegenomes.RAST.CDS.3798 or (Aliivibrio_sp._A21_bc65__testmultiplegenomes.RAST.CDS.1077 or Aliivibrio_sp._A21_bc65__testmultiplegenomes.RAST.CDS.2336).
- H2O + 2-Acyl-sn-glycero-3-phosphoglycerol octadec-11-enoyl <-> H+ + Glycerophosphoglycerol + octadecenoate in the cytosol_0. Lysophospholipase L2 (2-acylglycerophosphoglycerol, n-C18:1) (EC 3.1.1.5), encoded by Aliivibrio_sp._A21_bc65__testmultiplegenomes.RAST.CDS.3798 or (Aliivibrio_sp._A21_bc65__testmultiplegenomes.RAST.CDS.2336 or Aliivibrio_sp._A21_bc65__testmultiplegenomes.RAST.CDS.1077).
- H2O + 1-Acyl-sn-glycero-3-phosphoglycerol dodecanoyl <-> H+ + ddca + Glycerophosphoglycerol in the cytosol_0. Lysophospholipase L1 (2-acylglycerophosphoglycerol, n-C12:0) (periplasm) (EC 3.1.1.5), encoded by Aliivibrio_sp._A21_bc65__testmultiplegenomes.RAST.CDS.3798 or (Aliivibrio_sp._A21_bc65__testmultiplegenomes.RAST.CDS.2336 or Aliivibrio_sp._A21_bc65__testmultiplegenomes.RAST.CDS.1077).
- H2O + 1-Acyl-sn-glycero-3-phosphoglycerol tetradecanoyl <-> H+ + Glycerophosphoglycerol + Myristic acid in the cytosol_0. Lysophospholipase L1 (2-acylglycerophosphoglycerol, n-C14:0) (periplasm) (EC 3.1.1.5), encoded by Aliivibrio_sp._A21_bc65__testmultiplegenomes.RAST.CDS.3798 or (Aliivibrio_sp._A21_bc65__testmultiplegenomes.RAST.CDS.2336 or Aliivibrio_sp._A21_bc65__testmultiplegenomes.RAST.CDS.1077).
- H2O + 1-Acyl-sn-glycero-3-phosphoglycerol octadec-11-enoyl <-> H+ + Glycerophosphoglycerol + octadecenoate in the cytosol_0. Lysophospholipase L1 (2-acylglycerophosphoglycerol, n-C18:1) (periplasm) (EC 3.1.1.5), encoded by Aliivibrio_sp._A21_bc65__testmultiplegenomes.RAST.CDS.3798 or (Aliivibrio_sp._A21_bc65__testmultiplegenomes.RAST.CDS.1077 or Aliivibrio_sp._A21_bc65__testmultiplegenomes.RAST.CDS.2336).
- H2O + 2-Acyl-sn-glycero-3-phosphoglycerol hexadec-9-enoyl <-> H+ + Glycerophosphoglycerol + hexadecenoate in the cytosol_0. Lysophospholipase L2 (2-acylglycerophosphoglycerol, n-C16:1) (EC 3.1.1.5), encoded by Aliivibrio_sp._A21_bc65__testmultiplegenomes.RAST.CDS.3798 or (Aliivibrio_sp._A21_bc65__testmultiplegenomes.RAST.CDS.2336 or Aliivibrio_sp._A21_bc65__testmultiplegenomes.RAST.CDS.1077).
- ATP + hexadecenoate + 2-Acyl-sn-glycero-3-phosphoglycerol hexadec-9-enoyl -> PPi + AMP + H+ + Phosphatidylglycerol dihexadec-9-enoyl in the cytosol_0. 2-acyl-glycerophospho-glycerol acyltransferase (n-C16:1) (EC 2.3.1.40), encoded by Aliivibrio_sp._A21_bc65__testmultiplegenomes.RAST.CDS.334.
- ATP + CoA + hexadecenoate -> PPi + AMP + Hexadecenoyl-CoA in the cytosol_0. fatty-acid--CoA ligase (hexadecenoate), peroxisomal, encoded by Aliivibrio_sp._A21_bc65__testmultiplegenomes.RAST.CDS.1638 or Aliivibrio_sp._A21_bc65__testmultiplegenomes.RAST.CDS.293 or Aliivibrio_sp._A21_bc65__testmultiplegenomes.RAST.CDS.2545 or Aliivibrio_sp._A21_bc65__testmultiplegenomes.RAST.CDS.2552.
- H2O + 2-Acyl-sn-glycero-3-phosphoethanolamine hexadec-9-enoyl <-> H+ + Glycerophosphoethanolamine + hexadecenoate in the cytosol_0. Lysophospholipase L2 (2-acylglycerophosphoethanolamine, n-C16:1) (EC 3.1.1.5), encoded by Aliivibrio_sp._A21_bc65__testmultiplegenomes.RAST.CDS.3798 or (Aliivibrio_sp._A21_bc65__testmultiplegenomes.RAST.CDS.2336 or Aliivibrio_sp._A21_bc65__testmultiplegenomes.RAST.CDS.1077).
- H2O + 1-Acyl-sn-glycero-3-phosphoethanolamine tetradec-7-enoyl <-> H+ + Glycerophosphoethanolamine + tetradecenoate in the cytosol_0. Lysophospholipase L1 (2-acylglycerophosphoethanolamine, n-C14:1) (periplasm) (EC 3.1.1.5), encoded by Aliivibrio_sp._A21_bc65__testmultiplegenomes.RAST.CDS.3798 or (Aliivibrio_sp._A21_bc65__testmultiplegenomes.RAST.CDS.2336 or Aliivibrio_sp._A21_bc65__testmultiplegenomes.RAST.CDS.1077).
- ATP + tetradecenoate + 2-Acyl-sn-glycero-3-phosphoethanolamine tetradec-7-enoyl -> PPi + AMP + H+ + phosphatidylethanolamine ditetradec-7-enoyl in the cytosol_0. 2-acyl-glycerophospho-ethanolamine acyltransferase (n-C14:1) (EC 2.3.1.40), encoded by Aliivibrio_sp._A21_bc65__testmultiplegenomes.RAST.CDS.334.
- ATP + octadecenoate + 2-Acyl-sn-glycero-3-phosphoglycerol octadec-11-enoyl -> PPi + AMP + H+ + Phosphatidylglycerol dioctadec-11-enoyl in the cytosol_0. 2-acyl-glycerophospho-glycerol acyltransferase (n-C18:1) (EC 2.3.1.40), encoded by Aliivibrio_sp._A21_bc65__testmultiplegenomes.RAST.CDS.334.
- ATP + octadecenoate + 2-Acyl-sn-glycero-3-phosphoethanolamine octadec-11-enoyl -> PPi + AMP + H+ + phosphatidylethanolamine dioctadec-11-enoyl in the cytosol_0. 2-acyl-glycerophospho-ethanolamine acyltransferase (n-C18:1) (EC 2.3.1.40), encoded by Aliivibrio_sp._A21_bc65__testmultiplegenomes.RAST.CDS.334.
- ATP + CoA + octadecenoate -> PPi + AMP + Octadecenoyl-CoA in the cytosol_0. fatty-acid--CoA ligase (octadecenoate), encoded by Aliivibrio_sp._A21_bc65__testmultiplegenomes.RAST.CDS.2545 or Aliivibrio_sp._A21_bc65__testmultiplegenomes.RAST.CDS.2552 or Aliivibrio_sp._A21_bc65__testmultiplegenomes.RAST.CDS.1638 or Aliivibrio_sp._A21_bc65__testmultiplegenomes.RAST.CDS.293.
- -> DNA replication in the cytosol_0. DNA replication, encoded by (Aliivibrio_sp._A21_bc65__testmultiplegenomes.RAST.CDS.2883 or Aliivibrio_sp._A21_bc65__testmultiplegenomes.RAST.CDS.2867) or (Aliivibrio_sp._A21_bc65__testmultiplegenomes.RAST.CDS.2241 and Aliivibrio_sp._A21_bc65__testmultiplegenomes.RAST.CDS.3302 and Aliivibrio_sp._A21_bc65__testmultiplegenomes.RAST.CDS.933 and Aliivibrio_sp._A21_bc65__testmultiplegenomes.RAST.CDS.2856 and Aliivibrio_sp._A21_bc65__testmultiplegenomes.RAST.CDS.1102 and Aliivibrio_sp._A21_bc65__testmultiplegenomes.RAST.CDS.2534 and (Aliivibrio_sp._A21_bc65__testmultiplegenomes.RAST.CDS.257 or Aliivibrio_sp._A21_bc65__testmultiplegenomes.RAST.CDS.256) and (Aliivibrio_sp._A21_bc65__testmultiplegenomes.RAST.CDS.1402 or Aliivibrio_sp._A21_bc65__testmultiplegenomes.RAST.CDS.1401) and Aliivibrio_sp._A21_bc65__testmultiplegenomes.RAST.CDS.2240 and Aliivibrio_sp._A21_bc65__testmultiplegenomes.RAST.CDS.2238 and Aliivibrio_sp._A21_bc65__testmultiplegenomes.RAST.CDS.1840 and Aliivibrio_sp._A21_bc65__testmultiplegenomes.RAST.CDS.316) or Aliivibrio_sp._A21_bc65__testmultiplegenomes.RAST.CDS.419 or Aliivibrio_sp._A21_bc65__testmultiplegenomes.RAST.CDS.1658 or Aliivibrio_sp._A21_bc65__testmultiplegenomes.RAST.CDS.1780 or Aliivibrio_sp._A21_bc65__testmultiplegenomes.RAST.CDS.2556.
- H2O + ATP + GTP + Sulfate -> Phosphate + PPi + GDP + H+ + APS in the cytosol_0. Sulfate adenyltransferase, encoded by Aliivibrio_sp._A21_bc65__testmultiplegenomes.RAST.CDS.1874 and (Aliivibrio_sp._A21_bc65__testmultiplegenomes.RAST.CDS.1873 or Aliivibrio_sp._A21_bc65__testmultiplegenomes.RAST.CDS.1872).
- Succinylbenzoyl-CoA -> CoA + 1-4-Dihydroxy-2-naphthoate in the cytosol_0. O-Succinylbenzoyl-CoA 1,4-dihydroxy-2-naphthoate-lyase (EC 4.1.3.36), encoded by Aliivibrio_sp._A21_bc65__testmultiplegenomes.RAST.CDS.331.
- 12-methyl-3-hydroxy-tetra-decanoyl-ACP <-> H2O + 12-methyl-trans-tetra-dec-2-enoyl-ACP in the cytosol_0. 12-methyl-3-hydroxy-tetra-decanoyl-ACP hydro-lyase (EC 4.2.1.0), encoded by Aliivibrio_sp._A21_bc65__testmultiplegenomes.RAST.CDS.790.
- H2O + Bis(5'-adenosyl) pentaphosphate <-> ATP + ADP in the cytosol_0. P1 P5 bis5 adenosylpentaphosphate nucleotidohydrolase ATP forming (EC 3.6.1.61), encoded by Aliivibrio_sp._A21_bc65__testmultiplegenomes.RAST.CDS.1913.
- 8-methyl-3-hydroxy-decanoyl-ACP <-> H2O + 8-methyl-trans-dec-2-enoyl-ACP in the cytosol_0. 8-methyl-3-hydroxy-decanoyl-ACP hydro-lyase (EC 4.2.1.0), encoded by Aliivibrio_sp._A21_bc65__testmultiplegenomes.RAST.CDS.790.
- S-Adenosyl-L-methionine + Tetrahydropteroyltri-L-glutamate -> S-Adenosyl-homocysteine + H+ + 5-Methyltetrahydropteroyltri-L-glutamate in the cytosol_0. Methyltransferase (EC 2.1.1.-), encoded by Aliivibrio_sp._A21_bc65__testmultiplegenomes.RAST.CDS.272.
- ATP + 1,2-Diacyl-sn-glycerol ditetradec-7-enoyl -> ADP + 1,2-ditetradec-7-enoyl-sn-glycerol 3-phosphate in the cytosol_0. diacylglycerol kinase (n-C14:1) (EC 2.7.1.107), encoded by Aliivibrio_sp._A21_bc65__testmultiplegenomes.RAST.CDS.1754.
- CTP + 1,2-ditetradec-7-enoyl-sn-glycerol 3-phosphate -> PPi + H+ + CDP-1,2-ditetradec-7-enoylglycerol in the cytosol_0. CDP-diacylglycerol synthetase (n-C14:1) (EC 2.7.7.41), encoded by Aliivibrio_sp._A21_bc65__testmultiplegenomes.RAST.CDS.2846.
- ATP + 1,2-Dianteisoheptadecanoyl-sn-glycerol <-> ADP + 1,2-dianteisoheptadecanoyl-sn-glycerol 3-phosphate in the cytosol_0. anteisoheptadecanoyl-Diacylglycerol kinase (EC 2.7.1.107), encoded by Aliivibrio_sp._A21_bc65__testmultiplegenomes.RAST.CDS.1754.
- CTP + 1,2-dianteisoheptadecanoyl-sn-glycerol 3-phosphate -> PPi + H+ + CDP-1,2-dianteisoheptadecanoylglycerol in the cytosol_0. anteisoheptadecanoyl-phosphatidate cytidylyltransferase (EC 2.7.7.41), encoded by Aliivibrio_sp._A21_bc65__testmultiplegenomes.RAST.CDS.2846.
- 5-methyl-3-hydroxy-hexanoyl-ACP <-> H2O + 5-methyl-trans-hex-2-enoyl-ACP in the cytosol_0. 5-methyl-3-hydroxy-hexanoyl-ACP hydro-lyase (EC 4.2.1.0), encoded by Aliivibrio_sp._A21_bc65__testmultiplegenomes.RAST.CDS.2852 or Aliivibrio_sp._A21_bc65__testmultiplegenomes.RAST.CDS.790.
- 7-methyl-3-hydroxy-octanoyl-ACP <-> H2O + 7-methyl-trans-oct-2-enoyl-ACP in the cytosol_0. 7-methyl-3-hydroxy-octanoyl-ACP hydro-lyase (EC 4.2.1.0), encoded by Aliivibrio_sp._A21_bc65__testmultiplegenomes.RAST.CDS.2852 or Aliivibrio_sp._A21_bc65__testmultiplegenomes.RAST.CDS.790.
- Acetyl-CoA + Spermidine -> CoA + H+ + N8-Acetylspermidine in the cytosol_0. Spermidine acetyltransferase (N8) (EC 2.3.1.57), encoded by Aliivibrio_sp._A21_bc65__testmultiplegenomes.RAST.CDS.2946.
- 2 GSH + H+ + Arsenate <-> H2O + Oxidized glutathione + Arsenite in the cytosol_0. arsenate reductase, encoded by Aliivibrio_sp._A21_bc65__testmultiplegenomes.RAST.CDS.468.
- H2O + ATP + Selenomethionine -> Phosphate + PPi + H+ + Se-Adenosylselenomethionine in the cytosol_0. ATP L selenomethione S adenosyltransferase (EC 2.5.1.6), encoded by Aliivibrio_sp._A21_bc65__testmultiplegenomes.RAST.CDS.1732.
- NAD + TTP -> NADP + H+ + dTDP in the cytosol_0. NAD kinase (dTTP) (EC 2.7.1.23), encoded by Aliivibrio_sp._A21_bc65__testmultiplegenomes.RAST.CDS.2801.
- H2O + gly-pro-L -> Glycine + L-Proline in the cytosol_0. methionyl aminopeptidase, encoded by Aliivibrio_sp._A21_bc65__testmultiplegenomes.RAST.CDS.2840 or Aliivibrio_sp._A21_bc65__testmultiplegenomes.RAST.CDS.800 or Aliivibrio_sp._A21_bc65__testmultiplegenomes.RAST.CDS.1779 or Aliivibrio_sp._A21_bc65__testmultiplegenomes.RAST.CDS.1545.
- L-Proline + Ubiquinone-8 -> H+ + 1-Pyrroline-5-carboxylate + Ubiquinol-8 in the cytosol_0. proline oxidase (EC 1.5.1.2), encoded by Aliivibrio_sp._A21_bc65__testmultiplegenomes.RAST.CDS.3478.